Aminoacyl-tRNA biosynthesis - Wallemia mellicola
KEGG pathway wse00970
Organism: Wallemia mellicola (Eukaryotes > Fungi > Basidiomycetes > Wallemiomycetes)
Projected from a reference pathway through KEGG orthologs, so not all of it need apply to this organism.
Only part of this genome's gene assignments is listed here.
Class: Genetic Information Processing > Translation

Reactions
  L-Tyrosine => L-Tyrosyl-tRNA(Tyr). ATP + L-Tyrosine + tRNA(Tyr) <=> AMP + Diphosphate + L-Tyrosyl-tRNA(Tyr) (R02918, EC 6.1.1.1). Catalysed by tyrosyl-tRNA synthetase: WALSEDRAFT_59655, WALSEDRAFT_69719.
  L-Alanine => L-Alanyl-tRNA. ATP + L-Alanine + tRNA(Ala) <=> AMP + Diphosphate + L-Alanyl-tRNA (R03038, EC 6.1.1.7). Catalysed by alanyl-tRNA synthetase: WALSEDRAFT_31222.
  L-Arginine => L-Arginyl-tRNA(Arg). ATP + L-Arginine + tRNA(Arg) <=> AMP + Diphosphate + L-Arginyl-tRNA(Arg) (R03646, EC 6.1.1.19). Catalysed by arginyl-tRNA synthetase: WALSEDRAFT_34299.
  L-Asparagine => L-Asparaginyl-tRNA(Asn). ATP + L-Asparagine + tRNA(Asn) <=> AMP + Diphosphate + L-Asparaginyl-tRNA(Asn) (R03648, EC 6.1.1.22). Catalysed by asparaginyl-tRNA synthetase: WALSEDRAFT_36725, WALSEDRAFT_59473.
  L-Asparaginyl-tRNA(Asn) => L-Aspartyl-tRNA(Asn). L-Asparaginyl-tRNA(Asn) + L-Glutamate + Orthophosphate + ADP <=> L-Aspartyl-tRNA(Asn) + L-Glutamine + ATP + H2O (R04212, EC 6.3.5.6). Catalysed by aspartyl-tRNA(Asn)/glutamyl-tRNA(Gln) amidotransferase subunit A: WALSEDRAFT_31946; aspartyl-tRNA(Asn)/glutamyl-tRNA(Gln) amidotransferase subunit B: WALSEDRAFT_21974.
  L-Cysteine => L-Cysteinyl-tRNA(Cys). ATP + L-Cysteine + tRNA(Cys) <=> AMP + Diphosphate + L-Cysteinyl-tRNA(Cys) (R03650, EC 6.1.1.16). Catalysed by cysteinyl-tRNA synthetase: WALSEDRAFT_34849.
  L-Glutamine => Glutaminyl-tRNA. ATP + L-Glutamine + tRNA(Gln) <=> AMP + Diphosphate + Glutaminyl-tRNA (R03652, EC 6.1.1.18). Catalysed by glutaminyl-tRNA synthetase: WALSEDRAFT_61557.
  Glutaminyl-tRNA => L-Glutamyl-tRNA(Gln). Glutaminyl-tRNA + L-Glutamate + Orthophosphate + ADP <=> L-Glutamyl-tRNA(Gln) + L-Glutamine + ATP + H2O (R03905, EC 6.3.5.7). Catalysed by aspartyl-tRNA(Asn)/glutamyl-tRNA(Gln) amidotransferase subunit A: WALSEDRAFT_31946; aspartyl-tRNA(Asn)/glutamyl-tRNA(Gln) amidotransferase subunit B: WALSEDRAFT_21974.
  Glycine => Glycyl-tRNA(Gly). ATP + Glycine + tRNA(Gly) <=> AMP + Diphosphate + Glycyl-tRNA(Gly) (R03654, EC 6.1.1.14). Catalysed by glycyl-tRNA synthetase: WALSEDRAFT_59236.
  L-Histidine => L-Histidyl-tRNA(His). ATP + L-Histidine + tRNA(His) <=> AMP + Diphosphate + L-Histidyl-tRNA(His) (R03655, EC 6.1.1.21). Catalysed by histidyl-tRNA synthetase: WALSEDRAFT_33512.
  L-Isoleucine => L-Isoleucyl-tRNA(Ile). ATP + L-Isoleucine + tRNA(Ile) <=> AMP + Diphosphate + L-Isoleucyl-tRNA(Ile) (R03656, EC 6.1.1.5). Catalysed by isoleucyl-tRNA synthetase: WALSEDRAFT_55154, WALSEDRAFT_70579.
  L-Leucine => L-Leucyl-tRNA. ATP + L-Leucine + tRNA(Leu) <=> AMP + Diphosphate + L-Leucyl-tRNA (R03657, EC 6.1.1.4). Catalysed by leucyl-tRNA synthetase: WALSEDRAFT_61310.
  L-Lysine => L-Lysyl-tRNA. ATP + L-Lysine + tRNA(Lys) <=> AMP + Diphosphate + L-Lysyl-tRNA (R03658, EC 6.1.1.6). Catalysed by lysyl-tRNA synthetase, class II: WALSEDRAFT_60260.
  L-Methionine => L-Methionyl-tRNA. ATP + L-Methionine + tRNA(Met) <=> AMP + Diphosphate + L-Methionyl-tRNA (R03659, EC 6.1.1.10). Catalysed by methionyl-tRNA synthetase: WALSEDRAFT_34405, WALSEDRAFT_39490.
  L-Methionyl-tRNA + 10-Formyltetrahydrofolate <=> Tetrahydrofolate + N-Formylmethionyl-tRNA (R03940, EC 2.1.2.9). Catalysed by methionyl-tRNA formyltransferase: WALSEDRAFT_38619.
  L-Phenylalanine => L-Phenylalanyl-tRNA(Phe). ATP + L-Phenylalanine + tRNA(Phe) <=> AMP + Diphosphate + L-Phenylalanyl-tRNA(Phe) (R03660, EC 6.1.1.20). Catalysed by phenylalanyl-tRNA synthetase alpha chain: WALSEDRAFT_61158, WALSEDRAFT_68617; phenylalanyl-tRNA synthetase beta chain: WALSEDRAFT_36411.
  L-Proline => L-Prolyl-tRNA(Pro). ATP + L-Proline + tRNA(Pro) <=> AMP + Diphosphate + L-Prolyl-tRNA(Pro) (R03661, EC 6.1.1.15). Catalysed by prolyl-tRNA synthetase: WALSEDRAFT_35775.
  L-Serine => L-Seryl-tRNA(Ser). ATP + L-Serine + tRNA(Ser) <=> AMP + Diphosphate + L-Seryl-tRNA(Ser) (R03662, EC 6.1.1.11). Catalysed by seryl-tRNA synthetase: WALSEDRAFT_35576, WALSEDRAFT_60464.
  L-Threonine => L-Threonyl-tRNA(Thr). ATP + L-Threonine + tRNA(Thr) <=> AMP + Diphosphate + L-Threonyl-tRNA(Thr) (R03663, EC 6.1.1.3). Catalysed by threonyl-tRNA synthetase: WALSEDRAFT_30976.
  L-Tryptophan => L-Tryptophanyl-tRNA(Trp). ATP + L-Tryptophan + tRNA(Trp) <=> AMP + Diphosphate + L-Tryptophanyl-tRNA(Trp) (R03664, EC 6.1.1.2). Catalysed by tryptophanyl-tRNA synthetase: WALSEDRAFT_65298, WALSEDRAFT_67632.
  L-Valine => L-Valyl-tRNA(Val). ATP + L-Valine + tRNA(Val) <=> AMP + Diphosphate + L-Valyl-tRNA(Val) (R03665, EC 6.1.1.9). Catalysed by valyl-tRNA synthetase: WALSEDRAFT_31564.
  L-Aspartate => L-Aspartyl-tRNA(Asp). tRNA(Asp) + L-Aspartate + ATP <=> L-Aspartyl-tRNA(Asp) + Diphosphate + AMP (R05577, EC 6.1.1.12). Catalysed by aspartyl-tRNA synthetase: WALSEDRAFT_38851; aspartyl-tRNA synthetase: WALSEDRAFT_59307.
  L-Glutamate => L-Glutamyl-tRNA(Glu). tRNA(Glu) + L-Glutamate + ATP <=> L-Glutamyl-tRNA(Glu) + Diphosphate + AMP (R05578, EC 6.1.1.17). Catalysed by glutamyl-tRNA synthetase: WALSEDRAFT_21768, WALSEDRAFT_69236.
  L-Serine => L-Seryl-tRNA(Sec). ATP + L-Serine + tRNA(Sec) <=> AMP + Diphosphate + L-Seryl-tRNA(Sec) (R08218, EC 6.1.1.11). Catalysed by seryl-tRNA synthetase: WALSEDRAFT_35576, WALSEDRAFT_60464.
